# Cell cycle organisation > DNA replication > endoreduplication

Organism: Lupinus albus
Source: MapMan bin assignment (PLAZA 5.0)

Cell cycle organisation > DNA replication > endoreduplication > somatic DNA topoisomerase VI complex (2):
- Lalb_Chr14g0372291
- Lalb_Chr21g0314581

Identifier: 13.2.6
Parent bin: Cell cycle organisation > DNA replication
Child terms with annotated genes: Cell cycle organisation > DNA replication > endoreduplication > somatic DNA topoisomerase VI complex (2)
